FMN biosynthesis in Corvus brachyrhynchos

Class: Cofactor biosynthesis. Proteins placed by automatic annotation (unreviewed entries).

Sub-pathway: FMN from riboflavin (ATP route)
Step 1 of 1: riboflavin kinase (EC 2.7.1.26). Genes: N302_08923 (A0A091FDV5)
  riboflavin + ATP = FMN + ADP + H(+) [RHEA:14357]
